L-arginine biosynthesis in Salipiger profundus

Class: Amino-acid biosynthesis. Proteins placed by automatic annotation (unreviewed entries).

Sub-pathway: N(2)-acetyl-L-ornithine from L-glutamate
Step 1 of 4: amino-acid N-acetyltransferase (EC 2.3.1.1); glutamate N-acetyltransferase (EC 2.3.1.35). Genes: argJ (Ga0080559_TMP1673, A0A1U7D2U8)
  L-glutamate + acetyl-CoA = N-acetyl-L-glutamate + CoA + H(+) [RHEA:24292]
  N(2)-acetyl-L-ornithine + L-glutamate = N-acetyl-L-glutamate + L-ornithine [RHEA:15349]
Step 2 of 4: acetylglutamate kinase (EC 2.7.2.8). Genes: argB (Ga0080559_TMP2445, A0A1U7D511)
  N-acetyl-L-glutamate + ATP = N-acetyl-L-glutamyl 5-phosphate + ADP [RHEA:14629]
Step 3 of 4: N-acetyl-gamma-glutamyl-phosphate reductase (EC 1.2.1.38). Genes: argC (Ga0080559_TMP4352, A0A1U7DAK9)
  N-acetyl-L-glutamate 5-semialdehyde + phosphate + NADP(+) = N-acetyl-L-glutamyl 5-phosphate + NADPH + H(+) [RHEA:21588]
Step 4 of 4: acetylornithine transaminase (EC 2.6.1.11). Genes: argD (Ga0080559_TMP2922, A0A1U7D6I1)
  N(2)-acetyl-L-ornithine + 2-oxoglutarate = N-acetyl-L-glutamate 5-semialdehyde + L-glutamate [RHEA:18049]

Sub-pathway: carbamoyl phosphate from bicarbonate
Step 1 of 1: carbamoyl-phosphate synthase (glutamine-hydrolyzing) (EC 6.3.5.5); carbamoyl-phosphate synthase (ammonia) (EC 6.3.4.16). Genes: carB (Ga0080559_TMP1699, A0A1U7D334)
  hydrogencarbonate + L-glutamine + 2 ATP + H2O = carbamoyl phosphate + L-glutamate + 2 ADP + phosphate + 2 H(+) [RHEA:18633]
  hydrogencarbonate + NH4(+) + 2 ATP = carbamoyl phosphate + 2 ADP + phosphate + 2 H(+) [RHEA:18029]

Sub-pathway: L-arginine from L-ornithine and carbamoyl phosphate
Step 2 of 3: argininosuccinate synthase (EC 6.3.4.5). Genes: argG (Ga0080559_TMP1917, A0A1U7D3M7)
  L-citrulline + L-aspartate + ATP = 2-(N(omega)-L-arginino)succinate + AMP + diphosphate + H(+) [RHEA:10932]
Step 3 of 3: argininosuccinate lyase (EC 4.3.2.1). Genes: argH (Ga0080559_TMP1713, A0A1U7D2Y4)
  2-(N(omega)-L-arginino)succinate = fumarate + L-arginine [RHEA:24020]
